# Alanine, aspartate and glutamate metabolism - Ochotona princeps (American pika)
KEGG pathway opi00250
Organism: Ochotona princeps (American pika) (Eukaryotes > Animals > Mammals > Lagomorpha)
The steps and any description are KEGG's general ones. This genome's genes are matched to them by orthology.
Class: Metabolism > Amino acid metabolism

GABA (gamma-Aminobutyrate) shunt (module M00027, complete in this genome):
1. L-Glutamate => 4-Aminobutanoate. L-Glutamate <=> 4-Aminobutanoate + CO2 (R00261, EC 4.1.1.15). Catalysed by glutamate decarboxylase: GAD1 (101533455), GAD2 (101516669).
2. 4-Aminobutanoate <=> Succinate semialdehyde. 4-Aminobutanoate + 2-Oxoglutarate <=> Succinate semialdehyde + L-Glutamate (R01648, EC 2.6.1.19). Catalysed by 4-aminobutyrate aminotransferase / (S)-3-amino-2-methylpropionate transaminase: ABAT (101526078).
3. Succinate semialdehyde => Succinate. Succinate semialdehyde + NAD+ + H2O <=> Succinate + NADH + H+ (R00713, EC 1.2.1.24). Catalysed by succinate-semialdehyde dehydrogenase: ALDH5A1 (101522893).

Further reactions:
- L-Glutamate <=> Ammonia + 2-Oxoglutarate. L-Glutamate + NAD+ + H2O <=> 2-Oxoglutarate + Ammonia + NADH + H+ (R00243, EC 1.4.1.3). Catalysed by glutamate dehydrogenase (NAD(P)+): GLUD1 (101534051).
- L-Glutamate <=> Ammonia + 2-Oxoglutarate. L-Glutamate + NADP+ + H2O <=> 2-Oxoglutarate + Ammonia + NADPH + H+ (R00248, EC 1.4.1.3). Catalysed by glutamate dehydrogenase (NAD(P)+): GLUD1.
- L-Glutamate => L-Glutamine. ATP + L-Glutamate + Ammonia <=> ADP + Orthophosphate + L-Glutamine (R00253, EC 6.3.1.2). Catalysed by glutamine synthetase: GLUL (101520151).
- L-Glutamine => Ammonia + L-Glutamate. L-Glutamine + H2O <=> L-Glutamate + Ammonia (R00256, EC 3.5.1.2, 6.3.5.5). Catalysed by glutaminase: GLS (101529820), GLS2 (101522810); carbamoyl-phosphate synthase / aspartate carbamoyltransferase / dihydroorotase: CAD (101536661).
- Ammonia => Carbamoyl phosphate. 2 ATP + Ammonia + CO2 + H2O <=> 2 ADP + Orthophosphate + Carbamoyl phosphate (R00149, EC 6.3.4.16). Catalysed by carbamoyl-phosphate synthase (ammonia): CPS1 (101527604).
- L-Glutamine => Carbamoyl phosphate. 2 ATP + L-Glutamine + HCO3- + H2O <=> 2 ADP + Orthophosphate + L-Glutamate + Carbamoyl phosphate (R00575, EC 6.3.5.5). Catalysed by carbamoyl-phosphate synthase / aspartate carbamoyltransferase / dihydroorotase: CAD.
- 2-Oxoglutaramate => 2-Oxoglutarate. 2-Oxoglutaramate + H2O <=> 2-Oxoglutarate + Ammonia (R00269, EC 3.5.1.3). Catalysed by omega-amidase: NIT2 (101519064).
- L-Glutamine => D-Glucosamine 6-phosphate. L-Glutamine + D-Fructose 6-phosphate <=> L-Glutamate + D-Glucosamine 6-phosphate (R00768, EC 2.6.1.16). Catalysed by glutamine---fructose-6-phosphate transaminase (isomerizing): GFPT2 (101524601), GFPT1 (101534777).
- L-Glutamine => 5-Phosphoribosylamine. 5-Phosphoribosylamine + Diphosphate + L-Glutamate <=> L-Glutamine + 5-Phospho-alpha-D-ribose 1-diphosphate + H2O (R01072, EC 2.4.2.14). Catalysed by amidophosphoribosyltransferase: PPAT (101524729).
- (S)-1-Pyrroline-5-carboxylate <=> L-Glutamate. (S)-1-Pyrroline-5-carboxylate + NAD+ + 2 H2O <=> L-Glutamate + NADH + H+ (R00707, EC 1.2.1.88). Catalysed by 1-pyrroline-5-carboxylate dehydrogenase: ALDH4A1 (101519298).
- (S)-1-Pyrroline-5-carboxylate <=> L-Glutamate. (S)-1-Pyrroline-5-carboxylate + NADP+ + 2 H2O <=> L-Glutamate + NADPH + H+ (R00708, EC 1.2.1.88). Catalysed by 1-pyrroline-5-carboxylate dehydrogenase: ALDH4A1.
- Citrate => beta-Citryl-L-glutamate. ATP + Citrate + L-Glutamate <=> ADP + Orthophosphate + beta-Citryl-L-glutamate (R10677, EC 6.3.1.17). Catalysed by beta-citrylglutamate/N-acetylaspartylglutamate synthase: RIMKLB (101523234).
- L-Alanine <=> Pyruvate. L-Alanine + 2-Oxoglutarate <=> Pyruvate + L-Glutamate (R00258, EC 2.6.1.2). Catalysed by alanine transaminase: GPT2 (101535691), GPT (101534205).
- L-Alanine => Pyruvate. L-Alanine + Glyoxylate <=> Pyruvate + Glycine (R00369, EC 2.6.1.44). Catalysed by alanine-glyoxylate transaminase / (R)-3-amino-2-methylpropionate-pyruvate transaminase: AGXT2 (101519119); alanine-glyoxylate transaminase / serine-glyoxylate transaminase / serine-pyruvate transaminase: AGXT (101530322).
- 2-Oxosuccinamate => Oxaloacetate. 2-Oxosuccinamate + H2O <=> Oxaloacetate + Ammonia (R00348, EC 3.5.1.3). Catalysed by omega-amidase: NIT2.
- L-Aspartate <=> Oxaloacetate. L-Aspartate + 2-Oxoglutarate <=> Oxaloacetate + L-Glutamate (R00355, EC 2.6.1.1). Catalysed by aspartate aminotransferase, cytoplasmic: GOT1L1 (101516315), GOT1 (101516242); aspartate aminotransferase, mitochondrial: GOT2 (101534218).
- L-Aspartate => Oxaloacetate. L-Aspartate + H2O + Oxygen <=> Oxaloacetate + Ammonia + Hydrogen peroxide (R00357, EC 1.4.3.2). Catalysed by L-amino-acid oxidase: 101530470, IL4I1 (101528013).
- D-Aspartate => Oxaloacetate. D-Aspartate + H2O + Oxygen <=> Oxaloacetate + Ammonia + Hydrogen peroxide (R00359, EC 1.4.3.1). Catalysed by D-aspartate oxidase: DDO (101518924).
- L-Asparagine => L-Aspartate. L-Asparagine + H2O <=> L-Aspartate + Ammonia (R00485, EC 3.5.1.1). Catalysed by L-asparaginase / beta-aspartyl-peptidase: ASRGL1 (101522343).
- L-Aspartate => N-Acetyl-L-aspartate. Acetyl-CoA + L-Aspartate <=> CoA + N-Acetyl-L-aspartate (R00487, EC 2.3.1.17). Catalysed by aspartate N-acetyltransferase: ASPNAT (101523904).
- N-Acetyl-L-aspartate => L-Aspartate. N-Acetyl-L-aspartate + H2O <=> Acetate + L-Aspartate (R00488, EC 3.5.1.15). Catalysed by aspartoacylase: ASPA (101533443).
- L-Aspartate <=> L-Asparagine. ATP + L-Aspartate + L-Glutamine + H2O <=> AMP + Diphosphate + L-Asparagine + L-Glutamate (R00578, EC 6.3.5.4). Catalysed by asparagine synthase (glutamine-hydrolysing): ASNS (101517307).
- L-Aspartate => N6-(1,2-Dicarboxyethyl)-AMP. GTP + IMP + L-Aspartate <=> GDP + Orthophosphate + N6-(1,2-Dicarboxyethyl)-AMP (R01135, EC 6.3.4.4). Catalysed by adenylosuccinate synthase: ADSS1 (101519261), ADSS2 (101525324).
- N6-(1,2-Dicarboxyethyl)-AMP => Fumarate. N6-(1,2-Dicarboxyethyl)-AMP <=> Fumarate + AMP (R01083, EC 4.3.2.2). Catalysed by adenylosuccinate lyase: ADSL (101520440).
- L-Aspartate => N-Carbamoyl-L-aspartate. Carbamoyl phosphate + L-Aspartate <=> Orthophosphate + N-Carbamoyl-L-aspartate (R01397, EC 2.1.3.2). Catalysed by carbamoyl-phosphate synthase / aspartate carbamoyltransferase / dihydroorotase: CAD.
- L-Aspartate => N-(L-Arginino)succinate. ATP + L-Citrulline + L-Aspartate <=> AMP + Diphosphate + N-(L-Arginino)succinate (R01954, EC 6.3.4.5). Catalysed by argininosuccinate synthase: ASS1 (101524351).
- N-(L-Arginino)succinate => Fumarate. N-(L-Arginino)succinate <=> Fumarate + L-Arginine (R01086, EC 4.3.2.1). Catalysed by argininosuccinate lyase: ASL (101522020).
- N-Acetyl-L-aspartate => N-Acetylaspartylglutamate. ATP + N-Acetyl-L-aspartate + L-Glutamate <=> ADP + Orthophosphate + N-Acetylaspartylglutamate (R10678, EC 6.3.2.41, 6.3.2.42). Catalysed by beta-citrylglutamate/N-acetylaspartylglutamate synthase: RIMKLB; N-acetylaspartylglutamate/N-acetylaspartylglutamylglutamate synthase: RIMKLA (101536112).
- N-Acetylaspartylglutamate => N-Acetyl-L-aspartate. N-Acetylaspartylglutamate + H2O <=> N-Acetyl-L-aspartate + L-Glutamate (R10687, EC 3.4.17.21). Catalysed by glutamate carboxypeptidase II (folate hydrolase 1): FOLH1 (101520191).
- N-Acetylaspartylglutamate => N-Acetylaspartylglutamylglutamate. ATP + N-Acetylaspartylglutamate + L-Glutamate <=> ADP + Orthophosphate + N-Acetylaspartylglutamylglutamate (R10693, EC 6.3.2.42). Catalysed by N-acetylaspartylglutamate/N-acetylaspartylglutamylglutamate synthase: RIMKLA.
- N-Acetylaspartylglutamylglutamate => N-Acetylaspartylglutamate. N-Acetylaspartylglutamylglutamate + H2O <=> N-Acetylaspartylglutamate + L-Glutamate (R10688, EC 3.4.17.21). Catalysed by glutamate carboxypeptidase II (folate hydrolase 1): FOLH1.

Compounds on the reference map, across all species:
Ammonia; Pyruvate; L-Glutamate; 2-Oxoglutarate; Oxaloacetate; L-Alanine; Succinate; L-Aspartate; L-Glutamine; Fumarate; L-Asparagine; Citrate; Carbamoyl phosphate; Succinate semialdehyde; 4-Aminobutanoate; D-Glucosamine 6-phosphate; D-Aspartate; N-Carbamoyl-L-aspartate; 2-Oxoglutaramate; N-Acetyl-L-aspartate; 2-Oxosuccinamate; 5-Phosphoribosylamine; N-(L-Arginino)succinate; N6-(1,2-Dicarboxyethyl)-AMP; (S)-1-Pyrroline-5-carboxylate; N-Acetylaspartylglutamate; beta-Citryl-L-glutamate; N-Acetylaspartylglutamylglutamate

Modules complete in this genome:
- GABA (gamma-Aminobutyrate) shunt (M00027)

Related pathways:
- Glycolysis / Gluconeogenesis; Citrate cycle (TCA cycle); Arginine biosynthesis; Purine metabolism; Pyrimidine metabolism; Glycine, serine and threonine metabolism; Arginine and proline metabolism; Histidine metabolism; beta-Alanine metabolism; D-Amino acid metabolism; Glutathione metabolism; Amino sugar and nucleotide sugar metabolism; Pyruvate metabolism; Glyoxylate and dicarboxylate metabolism; Butanoate metabolism; Nicotinate and nicotinamide metabolism; Pantothenate and CoA biosynthesis; Porphyrin metabolism; Nitrogen metabolism
